A KEGG organism pathway
Organism: Corallococcus exiguus (Prokaryotes > Bacteria > Myxococcota > Corallococcus)
The steps and any description are KEGG's general ones. This genome's genes are matched to them by orthology.

Reactions
1,3,4,6-Tetrachloro-1,4-cyclohexadiene => 2,4,5-Trichloro-2,5-cyclohexadiene-1-ol. 1,3,4,6-Tetrachloro-1,4-cyclohexadiene + H2O <=> 2,4,5-Trichloro-2,5-cyclohexadiene-1-ol + Hydrochloric acid (R05369, EC 3.8.1.5). Catalysed by haloalkane dehalogenase: ACN6A2_01390.
2,4,5-Trichloro-2,5-cyclohexadiene-1-ol => 2,5-Dichloro-2,5-cyclohexadiene-1,4-diol. 2,4,5-Trichloro-2,5-cyclohexadiene-1-ol + H2O <=> 2,5-Dichloro-2,5-cyclohexadiene-1,4-diol + Hydrochloric acid (R05370, EC 3.8.1.5). Catalysed by haloalkane dehalogenase: ACN6A2_01390.
beta-1,2,3,4,5,6-Hexachlorocyclohexane => beta-2,3,4,5,6-Pentachlorocyclohexanol. beta-1,2,3,4,5,6-Hexachlorocyclohexane + H2O <=> beta-2,3,4,5,6-Pentachlorocyclohexanol + Hydrochloric acid (R07669, EC 3.8.1.5). Catalysed by haloalkane dehalogenase: ACN6A2_01390.
beta-2,3,4,5,6-Pentachlorocyclohexanol => beta-2,3,5,6-Tetrachloro-1,4-cyclohexanediol. beta-2,3,4,5,6-Pentachlorocyclohexanol + H2O <=> beta-2,3,5,6-Tetrachloro-1,4-cyclohexanediol + Hydrochloric acid (R07670, EC 3.8.1.5). Catalysed by haloalkane dehalogenase: ACN6A2_01390.

Name of this pathway: Chlorocyclohexane and chlorobenzene degradation - Corallococcus exiguus
KEGG pathway cexi00361
Class: Metabolism > Xenobiotics biodegradation and metabolism
